# Solute transport > primary active transport > ABC superfamily > ABC1 family > subfamily ABCB transporter

Organism: Miscanthus sinensis
Source: MapMan bin assignment (PLAZA 5.0)

Genes assigned to this bin (51):
Misin05G243700, Misin05G134400, Misin12G105000, Misin07G275800, Misin12G245900, Misin03G110300, Misin06G235400, Misin04G122700, Misin05G243800, Misin08G071300, Misin02G384300, Misin07G070900, MisinT196000, Misin12G071300, Misin12G012100, Misin16G049400, Misin08G071100, Misin08G071400, Misin07G359400, Misin01G395500, Misin02G342700, Misin05G243300, MisinT440700, Misin11G095400, Misin07G451400,
Misin06G155200, Misin08G161500, Misin08G247200, Misin07G166700, MisinT006100, Misin03G130100, Misin09G003000, Misin06G119000, Misin02G064600, Misin17G039200, Misin06G363300, Misin11G014000, Misin11G232100, Misin06G247900, MisinT032700, Misin01G060800, Misin16G220400, Misin04G146500, Misin11G067500, Misin17G223700, Misin17G039100, Misin16G220500, Misin12G125300, MisinT294500, Misin01G364800,
Misin05G251400

Identifier: 24.1.3.1.1
Parent bin: Solute transport > primary active transport > ABC superfamily > ABC1 family
